# Carbon fixation in photosynthetic organisms - Rhodococcus globerulus
KEGG pathway rgo00710
Organism: Rhodococcus globerulus (Prokaryotes > Bacteria > Actinomycetota > Rhodococcus)
The steps and any description are KEGG's general ones. This genome's genes are matched to them by orthology.
Class: Metabolism > Energy metabolism

CAM (Crassulacean acid metabolism), dark (module M00168, complete in this genome):
Step 1: Phosphoenolpyruvate + CO2 => Oxaloacetate. Orthophosphate + Oxaloacetate <=> H2O + Phosphoenolpyruvate + CO2 (R00345, EC 4.1.1.31). Catalysed by phosphoenolpyruvate carboxylase: ppc (KYT97_03320).
Step 2: Oxaloacetate => (S)-Malate. (S)-Malate + NAD+ <=> Oxaloacetate + NADH + H+ (R00342, EC 1.1.1.37). Catalysed by malate dehydrogenase: KYT97_02470.

Reductive pentose phosphate cycle (Calvin cycle) (module M00165, partly present):
Step 1: CO2 + D-Ribulose 1,5-bisphosphate => 3-Phospho-D-glycerate. Reaction R00024. No gene is listed for this step.
Step 2: 3-Phospho-D-glycerate => 3-Phospho-D-glyceroyl phosphate. ATP + 3-Phospho-D-glycerate <=> ADP + 3-Phospho-D-glyceroyl phosphate (R01512, EC 2.7.2.3). Catalysed by phosphoglycerate kinase: KYT97_03300.
Step 3: 3-Phospho-D-glyceroyl phosphate => D-Glyceraldehyde 3-phosphate. D-Glyceraldehyde 3-phosphate + Orthophosphate + NAD+ <=> 3-Phospho-D-glyceroyl phosphate + NADH + H+ (R01061, EC 1.2.1.12). Catalysed by glyceraldehyde 3-phosphate dehydrogenase (phosphorylating): gap (KYT97_03295).
Step 4: D-Glyceraldehyde 3-phosphate <=> Glycerone phosphate (R01015, EC 5.3.1.1). Catalysed by triosephosphate isomerase (TIM): tpiA (KYT97_03305).
Step 5: D-Glyceraldehyde 3-phosphate + Glycerone phosphate => D-Fructose 1,6-bisphosphate. D-Fructose 1,6-bisphosphate <=> Glycerone phosphate + D-Glyceraldehyde 3-phosphate (R01068, EC 4.1.2.13). Catalysed by fructose-bisphosphate aldolase, class II: fbaA (KYT97_11530).
Step 6: D-Fructose 1,6-bisphosphate => D-Fructose 6-phosphate. D-Fructose 1,6-bisphosphate + H2O <=> D-Fructose 6-phosphate + Orthophosphate (R00762, EC 3.1.3.11). Catalysed by fructose-1,6-bisphosphatase II: glpX (KYT97_28345).
Step 7: D-Fructose 6-phosphate + D-Glyceraldehyde 3-phosphate <=> D-Erythrose 4-phosphate + D-Xylulose 5-phosphate (R01067, EC 2.2.1.1). Catalysed by transketolase: tkt (KYT97_03440).
Step 8: D-Erythrose 4-phosphate + Glycerone phosphate => Sedoheptulose 1,7-bisphosphate. Sedoheptulose 1,7-bisphosphate <=> Glycerone phosphate + D-Erythrose 4-phosphate (R01829, EC 4.1.2.13). Catalysed by fructose-bisphosphate aldolase, class II: fbaA.
Step 9: From the product of step 7: D-Erythrose 4-phosphate + D-Fructose 6-phosphate => Sedoheptulose 7-phosphate + D-Glyceraldehyde 3-phosphate. Sedoheptulose 7-phosphate + D-Glyceraldehyde 3-phosphate <=> D-Erythrose 4-phosphate + D-Fructose 6-phosphate (R08575, EC 2.2.1.2). Catalysed by transaldolase: tal (KYT97_03435).
Step 10: From the product of step 8: Sedoheptulose 1,7-bisphosphate => Sedoheptulose 7-phosphate. Reaction R01845. No gene is listed for this step.
Step 11: Sedoheptulose 7-phosphate + D-Glyceraldehyde 3-phosphate <=> D-Ribose 5-phosphate + D-Xylulose 5-phosphate (R01641, EC 2.2.1.1). Catalysed by transketolase: tkt.
Step 12: D-Ribose 5-phosphate <=> D-Ribulose 5-phosphate (R01056, EC 5.3.1.6). Catalysed by ribose 5-phosphate isomerase B: KYT97_26225.
Step 13: From the product of step 11: D-Xylulose 5-phosphate => D-Ribulose 5-phosphate. D-Ribulose 5-phosphate <=> D-Xylulose 5-phosphate (R01529, EC 5.1.3.1). Catalysed by ribulose-phosphate 3-epimerase: rpe (KYT97_03245).
Step 14: D-Ribulose 5-phosphate => D-Ribulose 1,5-bisphosphate. Reaction R01523. No gene is listed for this step.

Modules complete in this genome:
- CAM (Crassulacean acid metabolism), dark (M00168)
